Organism: Manihot esculenta
Source: MapMan bin assignment (MapMan store resource 540)

I (2):
LOC110601652, manes.02g007700

II (3):
- LOC110613680 (3-oxoacyl-[acyl-carrier-protein] synthase II, chloroplastic)
- LOC110611443 (3-oxoacyl-[acyl-carrier-protein] synthase II, chloroplastic)
- LOC110604121 (3-oxoacyl-[acyl-carrier-protein] synthase II, chloroplastic)

III (2):
LOC110602597 LOC110628890

MapMan bin: Lipid metabolism > fatty acid metabolism > plastidial fatty acid synthase (ptFAS) system > ketoacyl-ACP synthase (ptKAS) activities
Identifier: 5.1.4.2
Parent bin: Lipid metabolism > fatty acid metabolism > plastidial fatty acid synthase (ptFAS) system
Child terms with annotated genes: Lipid metabolism > fatty acid metabolism > plastidial fatty acid synthase (ptFAS) system > ketoacyl-ACP synthase (ptKAS) activities > ketoacyl-ACP synthase I (2); Lipid metabolism > fatty acid metabolism > plastidial fatty acid synthase (ptFAS) system > ketoacyl-ACP synthase (ptKAS) activities > ketoacyl-ACP synthase II (3); Lipid metabolism > fatty acid metabolism > plastidial fatty acid synthase (ptFAS) system > ketoacyl-ACP synthase (ptKAS) activities > ketoacyl-ACP synthase III (2)
